Riboflavin metabolism - Jeotgalibaca ciconiae
KEGG pathway jeh00740
Organism: Jeotgalibaca ciconiae (Prokaryotes > Bacteria > Bacilli > Jeotgalibaca)
Genes are placed on KEGG's reference pathway by orthology. The organism may not use every step.
Class: Metabolism > Metabolism of cofactors and vitamins

Riboflavin biosynthesis, plants and bacteria, GTP => riboflavin/FMN/FAD (module M00125, complete in this genome):
1. GTP => 2,5-Diamino-6-(5-phospho-D-ribosylamino)pyrimidin-4(3H)-one. GTP + 4 H2O <=> Formate + 2,5-Diamino-6-(5-phospho-D-ribosylamino)pyrimidin-4(3H)-one + 2 Orthophosphate (R00425, EC 3.5.4.25). Catalysed by 3,4-dihydroxy 2-butanone 4-phosphate synthase / GTP cyclohydrolase II: EJN90_03270.
2. 2,5-Diamino-6-(5-phospho-D-ribosylamino)pyrimidin-4(3H)-one => 5-Amino-6-(5'-phosphoribosylamino)uracil. 2,5-Diamino-6-(5-phospho-D-ribosylamino)pyrimidin-4(3H)-one + H2O <=> 5-Amino-6-(5'-phosphoribosylamino)uracil + Ammonia (R03459, EC 3.5.4.26). Catalysed by diaminohydroxyphosphoribosylaminopyrimidine deaminase / 5-amino-6-(5-phosphoribosylamino)uracil reductase: ribD (EJN90_03280).
3. 5-Amino-6-(5'-phosphoribosylamino)uracil => 5-Amino-6-(5'-phospho-D-ribitylamino)uracil. 5-Amino-6-(5'-phospho-D-ribitylamino)uracil + NADP+ <=> 5-Amino-6-(5'-phosphoribosylamino)uracil + NADPH + H+ (R03458, EC 1.1.1.193). Catalysed by diaminohydroxyphosphoribosylaminopyrimidine deaminase / 5-amino-6-(5-phosphoribosylamino)uracil reductase: ribD.
4. 5-Amino-6-(5'-phospho-D-ribitylamino)uracil => 5-Amino-6-(1-D-ribitylamino)uracil. 5-Amino-6-(5'-phospho-D-ribitylamino)uracil + H2O <=> 5-Amino-6-(1-D-ribitylamino)uracil + Orthophosphate (R07280, EC 3.1.3.104). Catalysed by FMN hydrolase / 5-amino-6-(5-phospho-D-ribitylamino)uracil phosphatase: EJN90_01510; 5-amino-6-(5-phospho-D-ribitylamino)uracil phosphatase: EJN90_11585.
5. New starting compound: D-Ribulose 5-phosphate => L-3,4-Dihydroxybutan-2-one 4-phosphate. D-Ribulose 5-phosphate <=> L-3,4-Dihydroxybutan-2-one 4-phosphate + Formate (R07281, EC 4.1.99.12). Catalysed by 3,4-dihydroxy 2-butanone 4-phosphate synthase / GTP cyclohydrolase II: EJN90_03270.
6. 5-Amino-6-(1-D-ribitylamino)uracil + L-3,4-Dihydroxybutan-2-one 4-phosphate => 6,7-Dimethyl-8-(D-ribityl)lumazine. 5-Amino-6-(1-D-ribitylamino)uracil + L-3,4-Dihydroxybutan-2-one 4-phosphate <=> 6,7-Dimethyl-8-(D-ribityl)lumazine + 2 H2O + Orthophosphate (R04457, EC 2.5.1.78). Catalysed by 6,7-dimethyl-8-ribityllumazine synthase: EJN90_03265.
7. 6,7-Dimethyl-8-(D-ribityl)lumazine => Riboflavin. 2 6,7-Dimethyl-8-(D-ribityl)lumazine <=> Riboflavin + 5-Amino-6-(1-D-ribitylamino)uracil (R00066, EC 2.5.1.9). Catalysed by riboflavin synthase: EJN90_03275.
8. Riboflavin => FMN. ATP + Riboflavin <=> ADP + FMN (R00549, EC 2.7.1.26). Catalysed by riboflavin kinase / FMN adenylyltransferase: ribF (EJN90_12160).
9. FMN => FAD. ATP + FMN <=> Diphosphate + FAD (R00161, EC 2.7.7.2). Catalysed by riboflavin kinase / FMN adenylyltransferase: ribF.

Further reactions:
FMN => Riboflavin. FMN + H2O <=> Riboflavin + Orthophosphate (R00548, EC 3.1.3.102). Catalysed by FMN hydrolase / 5-amino-6-(5-phospho-D-ribitylamino)uracil phosphatase: EJN90_01510.
FMN => Reduced FMN. Reduced FMN + NADP+ <=> FMN + NADPH + H+ (R05706, EC 1.5.1.38). Catalysed by FMN reductase (NADPH): EJN90_05280, EJN90_08200.
Dimethylallyl diphosphate => Dimethylallyl phosphate. Dimethylallyl diphosphate + H2O <=> Dimethylallyl phosphate + Orthophosphate (R12896, EC 3.6.1.-). Catalysed by ADP-ribose diphosphatase: EJN90_10895.
Prenol => Dimethylallyl phosphate. Prenol + ATP <=> Dimethylallyl phosphate + ADP (R12897, EC 2.7.1.-). Catalysed by hydroxyethylthiazole kinase: EJN90_07495.

Modules complete in this genome:
Riboflavin biosynthesis, plants and bacteria, GTP => riboflavin/FMN/FAD (M00125)
